# Protein modification > phosphorylation > CAMK protein kinase superfamily > protein kinase (CDPK)

Organism: Calamus simplicifolius
Source: MapMan bin assignment (PLAZA 5.0)

Genes assigned to this bin (19):
CALSI_Maker00041242, CALSI_Maker00024242, CALSI_Maker00013591, CALSI_Maker00015431, CALSI_Maker00031808, CALSI_Maker00027666, CALSI_Maker00014353, CALSI_Maker00028973, CALSI_Maker00043501, CALSI_Maker00039630, CALSI_Maker00010850, CALSI_Maker00040228, CALSI_Maker00038786, CALSI_Maker00043593, CALSI_Maker00031370, CALSI_Maker00015179, CALSI_Maker00042825, CALSI_Maker00004615, CALSI_Maker00008887

Identifier: 18.4.5.4
Parent bin: Protein modification > phosphorylation > CAMK protein kinase superfamily
